# Amino acid metabolism > degradation > branched-chain amino acid > acyl-CoA dehydrogenase oxidation > ETF electron transfer flavoprotein heterodimer > subunit beta

Organism: Brassica napus
Source: MapMan bin assignment (PLAZA 5.0)

Genes assigned to this bin (2):
- C09p25850
- A09p20470

Identifier: 4.2.7.8.1.2
Parent bin: Amino acid metabolism > degradation > branched-chain amino acid > acyl-CoA dehydrogenase oxidation > ETF electron transfer flavoprotein heterodimer
